Glycine, serine and threonine metabolism - Pseudolactococcus raffinolactis
KEGG pathway lrn00260
Organism: Pseudolactococcus raffinolactis (Prokaryotes > Bacteria > Bacilli > Pseudolactococcus)
Derived from the reference map by orthology, which does not show that the pathway is active here.
Class: Metabolism > Amino acid metabolism

[Threonine biosynthesis, aspartate => homoserine => threonine (module M00018, complete in this genome)]
1) L-Aspartate => 4-Phospho-L-aspartate. ATP + L-Aspartate <=> ADP + 4-Phospho-L-aspartate (R00480, EC 2.7.2.4). Catalysed by aspartate kinase: CMV25_08345.
2) 4-Phospho-L-aspartate => L-Aspartate 4-semialdehyde. L-Aspartate 4-semialdehyde + Orthophosphate + NADP+ <=> 4-Phospho-L-aspartate + NADPH + H+ (R02291, EC 1.2.1.11). Catalysed by aspartate-semialdehyde dehydrogenase: CMV25_09245.
3) L-Aspartate 4-semialdehyde <=> L-Homoserine. L-Homoserine + NAD+ <=> L-Aspartate 4-semialdehyde + NADH + H+ (R01773, EC 1.1.1.3). Catalysed by homoserine dehydrogenase: CMV25_10465. Alternatively: L-Homoserine + NADP+ <=> L-Aspartate 4-semialdehyde + NADPH + H+ (R01775, EC 1.1.1.3). Catalysed by homoserine dehydrogenase: CMV25_10465.
4) L-Homoserine => O-Phospho-L-homoserine. ATP + L-Homoserine <=> ADP + O-Phospho-L-homoserine (R01771, EC 2.7.1.39). Catalysed by homoserine kinase: CMV25_10460.
5) O-Phospho-L-homoserine => L-Threonine. O-Phospho-L-homoserine + H2O <=> L-Threonine + Orthophosphate (R01466, EC 4.2.3.1). Catalysed by threonine synthase: CMV25_04260.

[Serine biosynthesis, glycerate-3P => serine (module M00020, complete in this genome)]
1) 3-Phospho-D-glycerate <=> 3-Phosphonooxypyruvate. 3-Phospho-D-glycerate + NAD+ <=> 3-Phosphonooxypyruvate + NADH + H+ (R01513, EC 1.1.1.95). Catalysed by D-3-phosphoglycerate dehydrogenase / 2-oxoglutarate reductase: CMV25_08645.
2) 3-Phosphonooxypyruvate <=> O-Phospho-L-serine. O-Phospho-L-serine + 2-Oxoglutarate <=> 3-Phosphonooxypyruvate + L-Glutamate (R04173, EC 2.6.1.52). Catalysed by phosphoserine aminotransferase: CMV25_08640.
3) O-Phospho-L-serine => L-Serine. O-Phospho-L-serine + H2O <=> L-Serine + Orthophosphate (R00582, EC 3.1.3.3). Catalysed by phosphoserine phosphatase: serB (CMV25_05310); phosphoserine phosphatase: CMV25_01155.

[Further reactions]
  Glycine <=> L-Serine. 5,10-Methylenetetrahydrofolate + Glycine + H2O <=> Tetrahydrofolate + L-Serine (R00945, EC 2.1.2.1). Catalysed by glycine hydroxymethyltransferase: glyA (CMV25_02050).
  L-Serine => Pyruvate. L-Serine <=> Pyruvate + Ammonia (R00220, EC 4.3.1.17, 4.3.1.19). Catalysed by L-serine dehydratase: sdaAB (CMV25_01450), sdaAA (CMV25_01455); threonine dehydratase: CMV25_04070.
  Dihydrolipoylprotein => Lipoylprotein. Dihydrolipoylprotein + NAD+ <=> Lipoylprotein + NADH + H+ (R03815, EC 1.8.1.4). Catalysed by dihydrolipoyl dehydrogenase: lpdA (CMV25_01675).
  L-Threonine => 2-Oxobutanoate. L-Threonine <=> 2-Oxobutanoate + Ammonia (R00996, EC 4.3.1.19). Catalysed by threonine dehydratase: CMV25_04070.
  L-Serine => L-Tryptophan. L-Serine + Indoleglycerol phosphate <=> L-Tryptophan + D-Glyceraldehyde 3-phosphate + H2O (R02722, EC 4.2.1.20). Catalysed by tryptophan synthase alpha chain: CMV25_01300; tryptophan synthase beta chain: trpB (CMV25_01305).
  D-Glycerate => 2-Phospho-D-glycerate. D-Glycerate + ATP <=> 2-Phospho-D-glycerate + ADP (R08572, EC 2.7.1.165). Catalysed by glycerate 2-kinase: CMV25_05075.
  2-Phospho-D-glycerate <=> 3-Phospho-D-glycerate (R01518, EC 5.4.2.11). Catalysed by 2,3-bisphosphoglycerate-dependent phosphoglycerate mutase: CMV25_07165.

[Modules complete in this genome]
  Serine biosynthesis, glycerate-3P => serine (M00020)
  Threonine biosynthesis, aspartate => homoserine => threonine (M00018)
